Fructose and mannose metabolism - Flavisolibacter ginsenosidimutans
KEGG pathway fgg00051
Organism: Flavisolibacter ginsenosidimutans (Prokaryotes > Bacteria > Bacteroidota > Flavisolibacter)
Projected from a reference pathway through KEGG orthologs, so not all of it need apply to this organism.
Class: Metabolism > Carbohydrate metabolism

GDP-Man biosynthesis, Fru-6P => GDP-Man (module M01000, complete in this genome)
Step 1: D-Fructose 6-phosphate <=> D-Mannose 6-phosphate. D-Mannose 6-phosphate <=> D-Fructose 6-phosphate (R00772, EC 5.3.1.8). Catalysed by mannose-6-phosphate isomerase: manA (FSB75_07580).
Step 2: D-Mannose 6-phosphate <=> D-Mannose 1-phosphate (R01818, EC 5.4.2.8). Catalysed by phosphomannomutase: glmM (FSB75_05415).
Step 3: D-Mannose 1-phosphate => GDP-mannose. GTP + D-Mannose 1-phosphate <=> Diphosphate + GDP-mannose (R00885, EC 2.7.7.13). Catalysed by mannose-1-phosphate guanylyltransferase: FSB75_14300.

GDP-L-Fuc biosynthesis, GDP-Man => GDP-L-Fuc (module M01016, complete in this genome)
Step 1: GDP-mannose => GDP-4-dehydro-6-deoxy-D-mannose. GDP-mannose <=> GDP-4-dehydro-6-deoxy-D-mannose + H2O (R00888, EC 4.2.1.47). Catalysed by GDPmannose 4,6-dehydratase: gmd (FSB75_02675).
Step 2: GDP-4-dehydro-6-deoxy-D-mannose => GDP-L-fucose. GDP-L-fucose + NADP+ <=> GDP-4-dehydro-6-deoxy-D-mannose + NADPH + H+ (R05692, EC 1.1.1.271). Catalysed by GDP-L-fucose synthase: FSB75_02215.

Further reactions
* D-Fructose => D-Fructose 6-phosphate. ATP + D-Fructose <=> ADP + D-Fructose 6-phosphate (R00760, EC 2.7.1.4). Catalysed by fructokinase: FSB75_06080.
* D-Fructose 6-phosphate => D-Fructose 1,6-bisphosphate. ATP + D-Fructose 6-phosphate <=> ADP + D-Fructose 1,6-bisphosphate (R00756, EC 2.7.1.11). Catalysed by 6-phosphofructokinase 1: pfkA (FSB75_03935); 6-phosphofructokinase 2: FSB75_19040.
* D-Fructose 1,6-bisphosphate => D-Fructose 6-phosphate. D-Fructose 1,6-bisphosphate + H2O <=> D-Fructose 6-phosphate + Orthophosphate (R00762, EC 3.1.3.11). Catalysed by fructose-1,6-bisphosphatase I: FSB75_03480.
* D-Fructose 1,6-bisphosphate <=> D-Glyceraldehyde 3-phosphate. D-Fructose 1,6-bisphosphate <=> Glycerone phosphate + D-Glyceraldehyde 3-phosphate (R01068, EC 4.1.2.13). Catalysed by fructose-bisphosphate aldolase, class II: fbaA (FSB75_00920); fructose-bisphosphate aldolase, class I: FSB75_00915.
* D-Glyceraldehyde 3-phosphate <=> Glycerone phosphate (R01015, EC 5.3.1.1). Catalysed by triosephosphate isomerase (TIM): FSB75_01695.
* D-Fructose 1-phosphate <=> Glycerone phosphate + D-Glyceraldehyde (R02568, EC 4.1.2.13). Catalysed by fructose-bisphosphate aldolase, class II: fbaA; fructose-bisphosphate aldolase, class I: FSB75_00915.
* (Alginate)n <=> Oligouronide with 4-deoxy-alpha-L-erythro-hex-4-enopyranuronosyl group (R03706, EC 4.2.2.3). Catalysed by poly(beta-D-mannuronate) lyase: FSB75_09620.
* Fructan => D-Fructose. Fructan(n+1) + H2O <=> D-Fructose + Fructan(n) (R00879, EC 3.2.1.80). Catalysed by fructan beta-fructosidase: FSB75_00410.
* L-Rhamnose <=> L-Rhamnulose (R02437, EC 5.3.1.14). Catalysed by L-rhamnose isomerase / sugar isomerase: FSB75_05710.
* alpha-D-Glucose <=> D-Fructose (R00878, EC 5.3.1.5). Catalysed by xylose isomerase: xylA (FSB75_10675).
* D-Allose 6-phosphate <=> D-Allulose 6-phosphate (R09030, EC 5.3.1.6). Catalysed by ribose 5-phosphate isomerase B: rpiB (FSB75_17695).
* L-Fucono-1,5-lactone => L-Fuconate. L-Fucono-1,5-lactone + H2O <=> L-Fuconate (R10689, EC 3.1.1.120). Catalysed by L-fucono-1,5-lactonase: FSB75_07040.
* beta-L-Fucopyranose => L-Fucono-1,5-lactone. beta-L-Fucopyranose + NADP+ <=> L-Fucono-1,5-lactone + NADPH + H+ (R13105, EC 1.1.1.435). Catalysed by L-fucose dehydrogenase: FSB75_09535.

Other genes on the map
* FSB75_09555: L-rhamnose mutarotase [K29028; EC 5.1.3.29]

Compounds on the reference map, across all species
D-Fructose 6-phosphate; D-Fructose; GDP-mannose; Glycerone phosphate; D-Glyceraldehyde 3-phosphate; D-Mannose; (S)-Lactate; L-Sorbose; alpha-D-Glucose; D-Mannose 6-phosphate; GDP-L-fucose; D-Fructose 1,6-bisphosphate; Mannitol; (S)-Lactaldehyde; Mannan; L-Rhamnose; D-Glyceraldehyde; D-Mannose 1-phosphate; D-Mannitol 1-phosphate; beta-D-Fructose 2,6-bisphosphate; D-Sorbitol; L-Rhamnulose; GDP-D-mannuronate; L-Fucose; D-Fructose 1-phosphate; Sorbitol 6-phosphate; L-Fuculose 1-phosphate; L-Rhamnulose 1-phosphate; GDP-4-dehydro-6-deoxy-D-mannose; Fructan; D-Allose; L-Fuconate; L-Fuculose; (Alginate)n; L-Rhamnonate; L-Rhamnofuranose; 1,4-beta-D-Mannan; Sorbose 1-phosphate; D-Allose 6-phosphate; GDP-6-deoxy-D-talose; L-Fucose 1-phosphate; L-Rhamnono-1,4-lactone; GDP-6-deoxy-D-mannose; beta-D-Fructose 2-phosphate; 2-Dehydro-3-deoxy-L-fuconate; 2-Dehydro-3-deoxy-L-rhamnonate; (beta-D-Mannuronate)n; Oligouronide with 4-deoxy-alpha-L-erythro-hex-4-enopyranuronosyl group; ADP-mannose; 2-(alpha-D-Mannosyl)-3-phosphoglycerate; 2-O-(alpha-D-Mannosyl)-D-glycerate; L-Fucono-1,5-lactone; D-Allulose 6-phosphate; 2,4-Diketo-3-deoxy-L-fuconate; beta-L-Fucopyranose

Modules complete in this genome
* GDP-L-Fuc biosynthesis, GDP-Man => GDP-L-Fuc (M01016)
* GDP-Man biosynthesis, Fru-6P => GDP-Man (M01000)

Related pathways
* Glycolysis / Gluconeogenesis; Galactose metabolism; Ascorbate and aldarate metabolism; Amino sugar and nucleotide sugar metabolism; Pyruvate metabolism
